Organism: Janthinobacterium violaceinigrum. Proteins placed by automatic annotation (unreviewed entries).

Sub-pathway: S-adenosyl-L-methionine from L-methionine
Step 1 of 1: methionine adenosyltransferase (EC 2.5.1.6). Genes: metK (GCN75_07215, A0A6I1I3T8)
  L-methionine + ATP + H2O = S-adenosyl-L-methionine + phosphate + diphosphate [RHEA:21080]

Pathway: S-adenosyl-L-methionine biosynthesis (amino-acid biosynthesis) in Janthinobacterium violaceinigrum.
